A KEGG organism pathway
Organism: Acinetobacter ursingii (Prokaryotes > Bacteria > other Gammaproteobacteria > Acinetobacter)
Derived from the reference map by orthology, which does not show that the pathway is active here.
Only part of this genome's gene assignments is listed here.

Reactions:
L-Alanine <=> D-Alanine (R00401, EC 5.1.1.1). Catalysed by alanine racemase: URS_1222, URS_2535.
D-Alanine => D-Alanyl-D-alanine. ATP + 2 D-Alanine <=> ADP + Orthophosphate + D-Alanyl-D-alanine (R01150, EC 6.3.2.4). Catalysed by D-alanine-D-alanine ligase: URS_0957.
D-Glutamine => D-Glutamate. D-Glutamine + H2O <=> D-Glutamate + Ammonia (R01579, EC 3.5.1.2, 3.5.1.38). Catalysed by glutaminase: URS_2093; glutamin-(asparagin-)ase: URS_2403.
D-Glutamate => UDP-N-acetylmuramoyl-L-alanyl-D-glutamate. ATP + UDP-N-acetylmuramoyl-L-alanine + D-Glutamate <=> ADP + Orthophosphate + UDP-N-acetylmuramoyl-L-alanyl-D-glutamate (R02783, EC 6.3.2.9). Catalysed by UDP-N-acetylmuramoylalanine--D-glutamate ligase: URS_0748.
L-Glutamate <=> D-Glutamate (R00260, EC 5.1.1.3). Catalysed by glutamate racemase: URS_1465.
D-Serine <=> Pyruvate. D-Serine <=> Pyruvate + Ammonia (R00221, EC 4.3.1.18). Catalysed by D-serine dehydratase: URS_2105.
D-Phenylalanine => Phenylpyruvate. D-Phenylalanine + H2O + Quinone <=> Phenylpyruvate + Ammonia + Hydroquinone (R01374, EC 1.4.5.1). Catalysed by D-amino-acid dehydrogenase: URS_1221, URS_2492, URS_2836.
LL-2,6-Diaminoheptanedioate <=> meso-2,6-Diaminoheptanedioate (R02735, EC 5.1.1.7). Catalysed by diaminopimelate epimerase: URS_0052.
meso-2,6-Diaminoheptanedioate => L-Lysine. meso-2,6-Diaminoheptanedioate <=> L-Lysine + CO2 (R00451, EC 4.1.1.20). Catalysed by diaminopimelate decarboxylase: URS_0053.

The pathway described above: D-Amino acid metabolism - Acinetobacter ursingii
KEGG pathway aug00470
Class: Metabolism > Metabolism of other amino acids
